DNA damage response > DNA repair polymerase activities > DNA polymerase zeta heterodimer > catalytic subunit REV3
Utricularia gibba, MapMan bin assignment (PLAZA 5.0)

Identifier: 14.2.6.1
Parent bin: DNA damage response > DNA repair polymerase activities > DNA polymerase zeta heterodimer

Genes assigned to this bin (1):
- unitig_0.g2311
